EMBL GEMs Thalassobacter stenotrophicus CECT 5294: Transport, Inner Membrane
Organism: Thalassobacter stenotrophicus CECT 5294
105 reactions and 50 genes.
The model file names no subsystems; reactions are grouped by the subsystem or pathway that their identifiers have in BiGG, VMH, KEGG or MetaCyc, so a group may be only a fragment of its pathway.

reaction | equation | compartment | EC | gene rule | PMID
12DGR161tipp: 1,2 diacylglycerol transport via flipping (periplasm to cytoplasm, n-C16:1) | 1,2-Diacyl-sn-glycerol (dihexadec-9-enoyl, n-C16:1) [periplasm] => 1,2-Diacyl-sn-glycerol (dihexadec-9-enoyl, n-C16:1) [cytosol] | several | - | - | -
2AGPE140tipp: 2-Acyl-sn-glycero-3-phosphoethanolamine (n-C14:0) transporter via facilitated diffusion (periplasm) | 2-Acyl-sn-glycero-3-phosphoethanolamine (n-C14:0) [periplasm] => 2-Acyl-sn-glycero-3-phosphoethanolamine (n-C14:0) [cytosol] | several | - | - | -
2AGPE141tipp: 2-Acyl-sn-glycero-3-phosphoethanolamine (n-C14:1) transporter via facilitated diffusion (periplasm) | 2-Acyl-sn-glycero-3-phosphoethanolamine (n-C14:1) [periplasm] => 2-Acyl-sn-glycero-3-phosphoethanolamine (n-C14:1) [cytosol] | several | - | - | -
2AGPE160tipp: 2-Acyl-sn-glycero-3-phosphoethanolamine (n-C16:0) transporter via facilitated diffusion (periplasm) | 2-Acyl-sn-glycero-3-phosphoethanolamine (n-C16:0) [periplasm] => 2-Acyl-sn-glycero-3-phosphoethanolamine (n-C16:0) [cytosol] | several | - | - | -
2AGPE161tipp: 2-Acyl-sn-glycero-3-phosphoethanolamine (n-C16:1) transporter via facilitated diffusion (periplasm) | 2-Acyl-sn-glycero-3-phosphoethanolamine (n-C16:1) [periplasm] => 2-Acyl-sn-glycero-3-phosphoethanolamine (n-C16:1) [cytosol] | several | - | - | -
2AGPE180tipp: 2-Acyl-sn-glycero-3-phosphoethanolamine (n-C18:0) transporter via facilitated diffusion (periplasm) | 2-Acyl-sn-glycero-3-phosphoethanolamine (n-C18:0) [periplasm] => 2-Acyl-sn-glycero-3-phosphoethanolamine (n-C18:0) [cytosol] | several | - | - | -
2AGPE181tipp: 2-Acyl-sn-glycero-3-phosphoethanolamine (n-C18:1) transporter via facilitated diffusion (periplasm) | 2-Acyl-sn-glycero-3-phosphoethanolamine (n-C18:1) [periplasm] => 2-Acyl-sn-glycero-3-phosphoethanolamine (n-C18:1) [cytosol] | several | - | - | -
2AGPG141tipp: 2-Acyl-sn-glycero-3-phosphoglycerol (n-C14:1) transporter via facilitated diffusion (periplasm) | 2-Acyl-sn-glycero-3-phosphoglycerol (n-C14:1) [periplasm] => 2-Acyl-sn-glycero-3-phosphoglycerol (n-C14:1) [cytosol] | several | - | - | -
3MBt2pp: H+/Isovalerate symport (periplasm) | H+ [periplasm] + 3-Methylbutanoic acid [periplasm] => H+ [cytosol] + 3-Methylbutanoic acid [cytosol] | several | - | WP_038004696.1 | -
3MBt4pp: Na+/Isovalerate symport (periplasm) | Sodium [periplasm] + 3-Methylbutanoic acid [periplasm] => Sodium [cytosol] + 3-Methylbutanoic acid [cytosol] | several | - | WP_038004696.1 | -
4HOXPACt2pp: 4 hydroxyphenylacetate transport in via proton symport periplasm | H+ [periplasm] + 4-Hydroxyphenylacetate [periplasm] => H+ [cytosol] + 4-Hydroxyphenylacetate [cytosol] | several | - | WP_058123799.1 | -
ACt2rpp: Acetate reversible transport via proton symport (periplasm) | Acetate [periplasm] + H+ [periplasm] <=> Acetate [cytosol] + H+ [cytosol] | several | - | WP_038004696.1 | -
ACt4pp: Na+/Acetate symport (periplasm) | Acetate [periplasm] + Sodium [periplasm] <=> Acetate [cytosol] + Sodium [cytosol] | several | - | WP_038004696.1 | -
ALAALAabcpp: D-alanyl-D-alanine (DalaDala) transport via ABC system (periplasm) | ATP [cytosol] + H2O [cytosol] + D-Alanyl-D-alanine [periplasm] => ADP [cytosol] + D-Alanyl-D-alanine [cytosol] + H+ [cytosol] + Phosphate [cytosol] | several | - | (WP_038003217.1 and WP_058123793.1 and WP_058124064.1 and WP_058124161.1 and WP_058124741.1) or (WP_058123793.1 and WP_058124064.1 and WP_058124161.1 and WP_058124738.1 and WP_058124741.1) or (WP_058123793.1 and WP_058124161.1 and WP_058124738.1 and WP_058124741.1 and WP_082645027.1) | -
ARGabcpp: L-arginine transport via ABC system (periplasm) | ATP [cytosol] + H2O [cytosol] + L-Arginine [periplasm] => ADP [cytosol] + L-Arginine [cytosol] + H+ [cytosol] + Phosphate [cytosol] | several | 3.6.3.21 | WP_038008582.1 and WP_038008586.1 and WP_038008589.1 and WP_058122572.1 | -
ASPabcpp: L-aspartate transport via ABC system (periplasm) | ATP [cytosol] + H2O [cytosol] + L-Aspartate [periplasm] => ADP [cytosol] + L-Aspartate [cytosol] + H+ [cytosol] + Phosphate [cytosol] | several | 3.6.3.21 | WP_038008582.1 and WP_038008586.1 and WP_038008589.1 and WP_058122572.1 | -
BTOHt2rpp: Butanol transport via proton symport (periplasm) | H+ [periplasm] + Butanol [periplasm] <=> H+ [cytosol] + Butanol [cytosol] | several | - | - | -
BUTt2rpp: Butyrate transport via proton symport, reversible (periplasm) | Butyrate (n-C4:0) [periplasm] + H+ [periplasm] <=> Butyrate (n-C4:0) [cytosol] + H+ [cytosol] | several | - | WP_038004696.1 | -
BUTt4pp: Butyrate transport via sodium symport (periplasm) | Butyrate (n-C4:0) [periplasm] + Sodium [periplasm] => Butyrate (n-C4:0) [cytosol] + Sodium [cytosol] | several | - | WP_038004696.1 | -
BZt1pp: Benzoate transport in via proton symport (periplasm) | H+ [periplasm] + Benzoate [periplasm] => H+ [cytosol] + Benzoate [cytosol] | several | - | WP_058122149.1 | -
CATECHOLtpp: Catechol transport via diffusion   periplasm | Catechol [periplasm] <=> Catechol [cytosol] | several | - | - | -
CGLYabcpp: L-Cysteinylglycine (Cys-Gly) transport via ABC system (periplasm) | ATP [cytosol] + H2O [cytosol] + Cys-Gly [periplasm] => ADP [cytosol] + Cys-Gly [cytosol] + H+ [cytosol] + Phosphate [cytosol] | several | - | (WP_038003217.1 and WP_058123793.1 and WP_058124064.1 and WP_058124161.1 and WP_058124741.1) or (WP_058123793.1 and WP_058124064.1 and WP_058124161.1 and WP_058124738.1 and WP_058124741.1) or (WP_058123793.1 and WP_058124161.1 and WP_058124738.1 and WP_058124741.1 and WP_082645027.1) | -
CO2tpp: CO2 transporter via diffusion (periplasm) | CO2 [periplasm] <=> CO2 [cytosol] | several | - | none (spontaneous) | -
CYStpp: L-cysteine export via facilitated transport | L-Cysteine [cytosol] => L-Cysteine [periplasm] | several | - | WP_058124776.1 | -
DALAt2pp: D-alanine transport in via proton symport (periplasm) | D-Alanine [periplasm] + H+ [periplasm] => D-Alanine [cytosol] + H+ [cytosol] | several | - | - | -
DXYLUDtpp: 1-deoxy-d-xyluose transport | H+ [periplasm] + 1-deoxy-D-xylulose [periplasm] => 1-deoxy-D-xylulose [cytosol] + H+ [cytosol] | several | - | - | -
ETOHtrpp: Ethanol reversible transport via diffusion (periplasm) | Ethanol [periplasm] <=> Ethanol [cytosol] | several | - | none (spontaneous) | -
FACOAL40It2pp: Fatty-acid--CoA ligase (isobutanoate transport via vectoral Co-A coupling) | ATP [cytosol] + Coenzyme A [cytosol] + H+ [periplasm] + Isobutyrate [periplasm] => AMP [cytosol] + H+ [cytosol] + Diphosphate [cytosol] + Isobutyryl-CoA [cytosol] | several | - | - | -
FEENTER2tpp: Enterochelin transport2 via ABC system periplasm | ATP [cytosol] + Enterochelin [cytosol] + H2O [cytosol] => ADP [cytosol] + H+ [cytosol] + Phosphate [cytosol] + Enterochelin [periplasm] | several | - | WP_058124156.1 | -
FOAMtrpp: Formamide transport | Formamide [cytosol] <=> Formamide [periplasm] | several | - | - | -
G3PCabcpp: Sn-glycerol-3-phosphocholine transport via ABC system (periplasm) | ATP [cytosol] + H2O [cytosol] + Sn-Glycero-3-phosphocholine [periplasm] => ADP [cytosol] + Sn-Glycero-3-phosphocholine [cytosol] + H+ [cytosol] + Phosphate [cytosol] | several | - | (WP_058123801.1 and WP_058123802.1 and WP_058124176.1 and WP_058124177.1) or (WP_058123802.1 and WP_058124176.1 and WP_058124177.1 and WP_058124285.1) | -
G3PEabcpp: Sn-glycerol-3-phosphoethanolamine transport via ABC system (periplasm) | ATP [cytosol] + H2O [cytosol] + Sn-Glycero-3-phosphoethanolamine [periplasm] => ADP [cytosol] + Sn-Glycero-3-phosphoethanolamine [cytosol] + H+ [cytosol] + Phosphate [cytosol] | several | - | (WP_058123801.1 and WP_058123802.1 and WP_058124176.1 and WP_058124177.1) or (WP_058123802.1 and WP_058124176.1 and WP_058124177.1 and WP_058124285.1) | -
G3PGabcpp: Sn-glycerol-3-phosphoglycerol transport via ABC system (periplasm) | ATP [cytosol] + H2O [cytosol] + Glycerophosphoglycerol [periplasm] => ADP [cytosol] + Glycerophosphoglycerol [cytosol] + H+ [cytosol] + Phosphate [cytosol] | several | - | (WP_058123801.1 and WP_058123802.1 and WP_058124176.1 and WP_058124177.1) or (WP_058123802.1 and WP_058124176.1 and WP_058124177.1 and WP_058124285.1) | -
G3PIabcpp: Sn-glycerol-3-phosphoethanolamine transport via ABC system (periplasm) | ATP [cytosol] + H2O [cytosol] + Sn-Glycero-3-phospho-1-inositol [periplasm] => ADP [cytosol] + Sn-Glycero-3-phospho-1-inositol [cytosol] + H+ [cytosol] + Phosphate [cytosol] | several | - | (WP_058123801.1 and WP_058123802.1 and WP_058124176.1 and WP_058124177.1) or (WP_058123802.1 and WP_058124176.1 and WP_058124177.1 and WP_058124285.1) | -
G3PSabcpp: Sn-glycerol-3-phosphoserine transport via ABC system (periplasm) | ATP [cytosol] + H2O [cytosol] + Glycerophosphoserine [periplasm] => ADP [cytosol] + Glycerophosphoserine [cytosol] + H+ [cytosol] + Phosphate [cytosol] | several | - | (WP_058123801.1 and WP_058123802.1 and WP_058124176.1 and WP_058124177.1) or (WP_058123802.1 and WP_058124176.1 and WP_058124177.1 and WP_058124285.1) | -
GALCTNLt2pp: L-galactonate transport via proton symport (periplasm) | L-Galactonate [periplasm] + H+ [periplasm] => L-Galactonate [cytosol] + H+ [cytosol] | several | - | - | -
GLCabcpp: D-glucose transport via ABC system (periplasm) | ATP [cytosol] + H2O [cytosol] + D-Glucose [periplasm] => ADP [cytosol] + D-Glucose [cytosol] + H+ [cytosol] + Phosphate [cytosol] | several | 3.6.3.17 | WP_038006791.1 and WP_038006794.1 and WP_058124145.1 and WP_058124146.1 | -
GLUabcpp: L-glutamate transport via ABC system (periplasm) | ATP [cytosol] + H2O [cytosol] + L-Glutamate [periplasm] => ADP [cytosol] + L-Glutamate [cytosol] + H+ [cytosol] + Phosphate [cytosol] | several | 3.6.3.21 | WP_038008582.1 and WP_038008586.1 and WP_038008589.1 and WP_058122572.1 | -
GLUt2rpp: L-glutamate transport via proton symport, reversible (periplasm) | L-Glutamate [periplasm] + H+ [periplasm] <=> L-Glutamate [cytosol] + H+ [cytosol] | several | - | - | -
GLYC2Pabcpp: Sn-Glycerol 2-phosphate transport via ABC system (periplasm) | ATP [cytosol] + H2O [cytosol] + Glycerol 2-phosphate [periplasm] => ADP [cytosol] + Glycerol 2-phosphate [cytosol] + H+ [cytosol] + Phosphate [cytosol] | several | - | (WP_058123801.1 and WP_058123802.1 and WP_058124176.1 and WP_058124177.1) or (WP_058123802.1 and WP_058124176.1 and WP_058124177.1 and WP_058124285.1) | -
GLYC3Pabcpp: Sn-Glycerol 3-phosphate transport via ABC system (periplasm) | ATP [cytosol] + H2O [cytosol] + Glycerol 3-phosphate [periplasm] => ADP [cytosol] + Glycerol 3-phosphate [cytosol] + H+ [cytosol] + Phosphate [cytosol] | several | 3.6.3.20 | (WP_058123801.1 and WP_058123802.1 and WP_058124176.1 and WP_058124177.1) or (WP_058123802.1 and WP_058124176.1 and WP_058124177.1 and WP_058124285.1) | -
GLYCtpp: Glycerol transport via channel (periplasm) | Glycerol [cytosol] <=> Glycerol [periplasm] | several | - | none (spontaneous) | -
GTHRDabcpp: Reduced glutathione via ABC system (periplasm) | ATP [cytosol] + H2O [cytosol] + Reduced glutathione [periplasm] => ADP [cytosol] + Reduced glutathione [cytosol] + H+ [cytosol] + Phosphate [cytosol] | several | - | (WP_058122256.1 and WP_058124066.1 and WP_058124161.1 and WP_058124162.1) or (WP_058124066.1 and WP_058124159.1 and WP_058124161.1 and WP_058124162.1) | -
H2Otpp: H2O transport via diffusion (periplasm) | H2O [periplasm] <=> H2O [cytosol] | several | - | none (spontaneous) | -
HISabcpp: L-histidine transport via ABC system (periplasm) | ATP [cytosol] + H2O [cytosol] + L-Histidine [periplasm] => ADP [cytosol] + H+ [cytosol] + L-Histidine [cytosol] + Phosphate [cytosol] | several | 3.6.3.21 | (WP_038008582.1 and WP_038008586.1 and WP_038008589.1 and WP_058122572.1) or (WP_038002668.1 and WP_038002673.1 and WP_058122728.1 and WP_058122729.1 and WP_058122791.1) | -
HISt2rpp: L-histidine reversible transport via proton symport (periplasm) | H+ [periplasm] + L-Histidine [periplasm] <=> H+ [cytosol] + L-Histidine [cytosol] | several | - | - | -
ILEabcpp: L-isoleucine transport via ABC system (periplasm) | ATP [cytosol] + H2O [cytosol] + L-Isoleucine [periplasm] => ADP [cytosol] + H+ [cytosol] + L-Isoleucine [cytosol] + Phosphate [cytosol] | several | - | WP_038008582.1 and WP_038008586.1 and WP_038008589.1 and WP_058122572.1 | -
K2L4Aabcpp: KDO(2)-lipid IV A transport via ABC system (periplasm) | ATP [cytosol] + H2O [cytosol] + KDO(2)-lipid IV(A) [cytosol] => ADP [cytosol] + H+ [cytosol] + Phosphate [cytosol] + KDO(2)-lipid IV(A) [periplasm] | several | - | WP_038006916.1 | -
LEUabcpp: L-leucine transport via ABC system (periplasm) | ATP [cytosol] + H2O [cytosol] + L-Leucine [periplasm] => ADP [cytosol] + H+ [cytosol] + L-Leucine [cytosol] + Phosphate [cytosol] | several | - | (WP_038008582.1 and WP_038008586.1 and WP_038008589.1 and WP_058122572.1) or (WP_038002668.1 and WP_038002673.1 and WP_058122728.1 and WP_058122729.1 and WP_058122791.1) | -
LYSt3pp: L-lysine transport out via proton antiport (cytoplasm to periplasm) | L-Lysine [cytosol] + H+ [periplasm] => H+ [cytosol] + L-Lysine [periplasm] | several | - | WP_058124420.1 | -
MEOHtrpp: Methanol reversible transport via diffusion (periplasm) | Methanol [periplasm] <=> Methanol [cytosol] | several | - | none (spontaneous) | -
METabcpp: L-methionine transport via ABC system (periplasm) | ATP [cytosol] + H2O [cytosol] + L-Methionine [periplasm] => ADP [cytosol] + H+ [cytosol] + L-Methionine [cytosol] + Phosphate [cytosol] | several | - | WP_038008582.1 and WP_038008586.1 and WP_038008589.1 and WP_058122572.1 | -
NI2t4pp: Nickel transport out via antiport (periplasm) | Nickel [cytosol] + H+ [periplasm] + Potassium [periplasm] => H+ [cytosol] + Potassium [cytosol] + Nickel [periplasm] | several | - | - | -
NO3abcpp: Nitrate transport via ABC system (periplasm) | ATP [cytosol] + H2O [cytosol] + Nitrate [periplasm] => ADP [cytosol] + H+ [cytosol] + Nitrate [cytosol] + Phosphate [cytosol] | several | 3.6.3.26 | WP_058123540.1 and WP_058123542.1 | -
OXFOt4pp: Oxalate:Formate antiporter (periplasm) | Formate [cytosol] + Oxalate [periplasm] <=> Oxalate [cytosol] + Formate [periplasm] | several | - | - | -
PA120abcpp: Phosphatidate transport via ABC system (n-C12:0, periplasm) | ATP [cytosol] + H2O [cytosol] + 1,2-didodecanoyl-sn-glycerol 3-phosphate [cytosol] => ADP [cytosol] + H+ [cytosol] + Phosphate [cytosol] + 1,2-didodecanoyl-sn-glycerol 3-phosphate [periplasm] | several | - | WP_038006916.1 | -
PA140abcpp: Phosphatidate transport via ABC system (n-C14:0, periplasm) | ATP [cytosol] + H2O [cytosol] + 1,2-ditetradecanoyl-sn-glycerol 3-phosphate [cytosol] => ADP [cytosol] + H+ [cytosol] + Phosphate [cytosol] + 1,2-ditetradecanoyl-sn-glycerol 3-phosphate [periplasm] | several | - | WP_038006916.1 | -
PA141abcpp: Phosphatidate transport via ABC system (n-C14:1, periplasm) | ATP [cytosol] + H2O [cytosol] + 1,2-ditetradec-7-enoyl-sn-glycerol 3-phosphate [cytosol] => ADP [cytosol] + H+ [cytosol] + Phosphate [cytosol] + 1,2-ditetradec-7-enoyl-sn-glycerol 3-phosphate [periplasm] | several | - | WP_038006916.1 | -
PA160abcpp: Phosphatidate transport via ABC system (n-C16:0, periplasm) | ATP [cytosol] + H2O [cytosol] + 1,2-dihexadecanoyl-sn-glycerol 3-phosphate [cytosol] => ADP [cytosol] + H+ [cytosol] + Phosphate [cytosol] + 1,2-dihexadecanoyl-sn-glycerol 3-phosphate [periplasm] | several | - | WP_038006916.1 | -
PA161abcpp: Phosphatidate transport via ABC system (n-C16:1, periplasm) | ATP [cytosol] + H2O [cytosol] + 1,2-dihexadec-9-enoyl-sn-glycerol 3-phosphate [cytosol] => ADP [cytosol] + H+ [cytosol] + Phosphate [cytosol] + 1,2-dihexadec-9-enoyl-sn-glycerol 3-phosphate [periplasm] | several | - | WP_038006916.1 | -
PA180abcpp: Phosphatidate transport via ABC system (n-C18:0, periplasm) | ATP [cytosol] + H2O [cytosol] + 1,2-dioctadecanoyl-sn-glycerol 3-phosphate [cytosol] => ADP [cytosol] + H+ [cytosol] + Phosphate [cytosol] + 1,2-dioctadecanoyl-sn-glycerol 3-phosphate [periplasm] | several | - | WP_038006916.1 | -
PA181abcpp: Phosphatidate transport via ABC system (n-C18:1, periplasm) | ATP [cytosol] + H2O [cytosol] + 1,2-dioctadec-11-enoyl-sn-glycerol 3-phosphate [cytosol] => ADP [cytosol] + H+ [cytosol] + Phosphate [cytosol] + 1,2-dioctadec-11-enoyl-sn-glycerol 3-phosphate [periplasm] | several | - | WP_038006916.1 | -
PE120abcpp: Phosphatidylethanolamine transport via ABC system (n-C12:0, periplasm) | ATP [cytosol] + H2O [cytosol] + Phosphatidylethanolamine (didodecanoyl, n-C12:0) [cytosol] => ADP [cytosol] + H+ [cytosol] + Phosphate [cytosol] + Phosphatidylethanolamine (didodecanoyl, n-C12:0) [periplasm] | several | - | WP_038006916.1 or WP_058123037.1 | -
PE140abcpp: Phosphatidylethanolamine transport via ABC system (n-C14:0, periplasm) | ATP [cytosol] + H2O [cytosol] + Phosphatidylethanolamine (ditetradecanoyl, n-C14:0) [cytosol] => ADP [cytosol] + H+ [cytosol] + Phosphate [cytosol] + Phosphatidylethanolamine (ditetradecanoyl, n-C14:0) [periplasm] | several | - | WP_038006916.1 | -
PE141abcpp: Phosphatidylethanolamine transport via ABC system (n-C14:1, periplasm) | ATP [cytosol] + H2O [cytosol] + Phosphatidylethanolamine (ditetradec-7-enoyl, n-C14:1) [cytosol] => ADP [cytosol] + H+ [cytosol] + Phosphate [cytosol] + Phosphatidylethanolamine (ditetradec-7-enoyl, n-C14:1) [periplasm] | several | - | WP_038006916.1 | -
PE160abcpp: Phosphatidylethanolamine transport via ABC system (n-C16:0, periplasm) | ATP [cytosol] + H2O [cytosol] + Phosphatidylethanolamine (dihexadecanoyl, n-C16:0) [cytosol] => ADP [cytosol] + H+ [cytosol] + Phosphate [cytosol] + Phosphatidylethanolamine (dihexadecanoyl, n-C16:0) [periplasm] | several | - | WP_038006916.1 or WP_058123037.1 | -
PE161abcpp: Phosphatidylethanolamine transport via ABC system (n-C16:1, periplasm) | ATP [cytosol] + H2O [cytosol] + Phosphatidylethanolamine (dihexadec-9enoyl, n-C16:1) [cytosol] => ADP [cytosol] + H+ [cytosol] + Phosphate [cytosol] + Phosphatidylethanolamine (dihexadec-9enoyl, n-C16:1) [periplasm] | several | - | WP_038006916.1 or WP_058123037.1 | -
PE180abcpp: Phosphatidylethanolamine transport via ABC system (n-C18:0, periplasm) | ATP [cytosol] + H2O [cytosol] + Phosphatidylethanolamine (dioctadecanoyl, n-C18:0) [cytosol] => ADP [cytosol] + H+ [cytosol] + Phosphate [cytosol] + Phosphatidylethanolamine (dioctadecanoyl, n-C18:0) [periplasm] | several | - | WP_038006916.1 or WP_058123037.1 | -
PE181abcpp: Phosphatidylethanolamine transport via ABC system (n-C18:1, periplasm) | ATP [cytosol] + H2O [cytosol] + Phosphatidylethanolamine (dioctadec-11-enoyl, n-C18:1) [cytosol] => ADP [cytosol] + H+ [cytosol] + Phosphate [cytosol] + Phosphatidylethanolamine (dioctadec-11-enoyl, n-C18:1) [periplasm] | several | - | WP_038006916.1 or WP_058123037.1 | -
PG120abcpp: Phosphatidylglycerol transport via ABC system (n-C12:0, periplasm) | ATP [cytosol] + H2O [cytosol] + Phosphatidylglycerol (didodecanoyl, n-C12:0) [cytosol] => ADP [cytosol] + H+ [cytosol] + Phosphate [cytosol] + Phosphatidylglycerol (didodecanoyl, n-C12:0) [periplasm] | several | - | WP_038006916.1 | -
PG140abcpp: Phosphatidylglycerol transport via ABC system (n-C14:0, periplasm) | ATP [cytosol] + H2O [cytosol] + Phosphatidylglycerol (ditetradecanoyl, n-C14:0) [cytosol] => ADP [cytosol] + H+ [cytosol] + Phosphate [cytosol] + Phosphatidylglycerol (ditetradecanoyl, n-C14:0) [periplasm] | several | - | WP_038006916.1 | -
PG141abcpp: Phosphatidylglycerol transport via ABC system (n-C14:1, periplasm) | ATP [cytosol] + H2O [cytosol] + Phosphatidylglycerol (ditetradec-7-enoyl, n-C14:1) [cytosol] => ADP [cytosol] + H+ [cytosol] + Phosphate [cytosol] + Phosphatidylglycerol (ditetradec-7-enoyl, n-C14:1) [periplasm] | several | - | WP_038006916.1 | -
PG160abcpp: Phosphatidylglycerol transport via ABC system (n-C16:0, periplasm) | ATP [cytosol] + H2O [cytosol] + Phosphatidylglycerol (dihexadecanoyl, n-C16:0) [cytosol] => ADP [cytosol] + H+ [cytosol] + Phosphate [cytosol] + Phosphatidylglycerol (dihexadecanoyl, n-C16:0) [periplasm] | several | - | WP_038006916.1 | -
PG161abcpp: Phosphatidylglycerol transport via ABC system (n-C16:1, periplasm) | ATP [cytosol] + H2O [cytosol] + Phosphatidylglycerol (dihexadec-9-enoyl, n-C16:1) [cytosol] => ADP [cytosol] + H+ [cytosol] + Phosphate [cytosol] + Phosphatidylglycerol (dihexadec-9-enoyl, n-C16:1) [periplasm] | several | - | WP_038006916.1 | -
PG180abcpp: Phosphatidylglycerol transport via ABC system (n-C18:0, periplasm) | ATP [cytosol] + H2O [cytosol] + Phosphatidylglycerol (dioctadecanoyl, n-C18:0) [cytosol] => ADP [cytosol] + H+ [cytosol] + Phosphate [cytosol] + Phosphatidylglycerol (dioctadecanoyl, n-C18:0) [periplasm] | several | - | WP_038006916.1 | -
PG181abcpp: Phosphatidylglycerol transport via ABC system (n-C18:1, periplasm) | ATP [cytosol] + H2O [cytosol] + Phosphatidylglycerol (dioctadec-11-enoyl, n-C18:1) [cytosol] => ADP [cytosol] + H+ [cytosol] + Phosphate [cytosol] + Phosphatidylglycerol (dioctadec-11-enoyl, n-C18:1) [periplasm] | several | - | WP_038006916.1 | -
PGP120abcpp: Phosphatidylglycerophosphate transport via ABC system (n-C12:0, periplasm) | ATP [cytosol] + H2O [cytosol] + Phosphatidylglycerophosphate (didodecanoyl, n-C12:0) [cytosol] => ADP [cytosol] + H+ [cytosol] + Phosphate [cytosol] + Phosphatidylglycerophosphate (didodecanoyl, n-C12:0) [periplasm] | several | - | WP_038006916.1 or WP_058123037.1 | -
PGP140abcpp: Phosphatidylglycerophosphate transport via ABC system (n-C14:0, periplasm) | ATP [cytosol] + H2O [cytosol] + Phosphatidylglycerophosphate (ditetradecanoyl, n-C14:0) [cytosol] => ADP [cytosol] + H+ [cytosol] + Phosphate [cytosol] + Phosphatidylglycerophosphate (ditetradecanoyl, n-C14:0) [periplasm] | several | - | WP_038006916.1 | -
PGP141abcpp: Phosphatidylglycerophosphate transport via ABC system (n-C14:1, periplasm) | ATP [cytosol] + H2O [cytosol] + Phosphatidylglycerophosphate (ditetradec-7-enoyl, n-C14:1) [cytosol] => ADP [cytosol] + H+ [cytosol] + Phosphate [cytosol] + Phosphatidylglycerophosphate (ditetradec-7-enoyl, n-C14:1) [periplasm] | several | - | WP_038006916.1 | -
PGP160abcpp: Phosphatidylglycerophosphate transport via ABC system (n-C16:0, periplasm) | ATP [cytosol] + H2O [cytosol] + Phosphatidylglycerophosphate (dihexadecanoyl, n-C16:0) [cytosol] => ADP [cytosol] + H+ [cytosol] + Phosphate [cytosol] + Phosphatidylglycerophosphate (dihexadecanoyl, n-C16:0) [periplasm] | several | - | WP_038006916.1 or WP_058123037.1 | -
PGP161abcpp: Phosphatidylglycerophosphate transport via ABC system (n-C16:1, periplasm) | ATP [cytosol] + H2O [cytosol] + Phosphatidylglycerophosphate (dihexadec-9-enoyl, n-C16:1) [cytosol] => ADP [cytosol] + H+ [cytosol] + Phosphate [cytosol] + Phosphatidylglycerophosphate (dihexadec-9-enoyl, n-C16:1) [periplasm] | several | - | WP_038006916.1 or WP_058123037.1 | -
PGP180abcpp: Phosphatidylglycerophosphate transport via ABC system (n-C18:0, periplasm) | ATP [cytosol] + H2O [cytosol] + Phosphatidylglycerophosphate (dioctadecanoyl, n-C18:0) [cytosol] => ADP [cytosol] + H+ [cytosol] + Phosphate [cytosol] + Phosphatidylglycerophosphate (dioctadecanoyl, n-C18:0) [periplasm] | several | - | WP_038006916.1 or WP_058123037.1 | -
PGP181abcpp: Phosphatidylglycerophosphate transport via ABC system (n-C18:1, periplasm) | ATP [cytosol] + H2O [cytosol] + Phosphatidylglycerophosphate (dioctadec-11-enoyl, n-C18:1) [cytosol] => ADP [cytosol] + H+ [cytosol] + Phosphate [cytosol] + Phosphatidylglycerophosphate (dioctadec-11-enoyl, n-C18:1) [periplasm] | several | - | WP_038006916.1 or WP_058123037.1 | -
PPAt2pp: H+/Propionate symporter (periplasm) | H+ [periplasm] + Propionate (n-C3:0) [periplasm] => H+ [cytosol] + Propionate (n-C3:0) [cytosol] | several | - | WP_038004696.1 | -
PPAt4pp: Na+/Propionate symporter (periplasm) | Sodium [periplasm] + Propionate (n-C3:0) [periplasm] => Sodium [cytosol] + Propionate (n-C3:0) [cytosol] | several | - | WP_038004696.1 | -
PROabcpp: L-proline transport via ABC system (periplasm) | ATP [cytosol] + H2O [cytosol] + L-Proline [periplasm] => ADP [cytosol] + H+ [cytosol] + Phosphate [cytosol] + L-Proline [cytosol] | several | - | (WP_038003991.1 and WP_058122195.1) or (WP_038008582.1 and WP_038008586.1 and WP_038008589.1 and WP_058122572.1) or (WP_038002668.1 and WP_038002673.1 and WP_058122728.1 and WP_058122729.1 and WP_058122791.1) | -
PROt2rpp: L-proline reversible transport via proton symport (periplasm) | H+ [periplasm] + L-Proline [periplasm] <=> H+ [cytosol] + L-Proline [cytosol] | several | - | - | -
PROGLYabcpp: L-Prolinylglycine (Pro-Gly) transport via ABC system (periplasm) | ATP [cytosol] + H2O [cytosol] + L-Prolinylglycine [periplasm] => ADP [cytosol] + H+ [cytosol] + Phosphate [cytosol] + L-Prolinylglycine [cytosol] | several | - | (WP_038003217.1 and WP_058123793.1 and WP_058124064.1 and WP_058124161.1 and WP_058124741.1) or (WP_058123793.1 and WP_058124064.1 and WP_058124161.1 and WP_058124738.1 and WP_058124741.1) or (WP_058123793.1 and WP_058124161.1 and WP_058124738.1 and WP_058124741.1 and WP_082645027.1) | -
PTRCabcpp: Putrescine transport via ABC system (periplasm) | ATP [cytosol] + H2O [cytosol] + Putrescine [periplasm] => ADP [cytosol] + H+ [cytosol] + Phosphate [cytosol] + Putrescine [cytosol] | several | 3.6.3.31 | WP_058123785.1 | -
PYRt2rpp: Pyruvate reversible transport via proton symport (periplasm) | H+ [periplasm] + Pyruvate [periplasm] <=> H+ [cytosol] + Pyruvate [cytosol] | several | - | WP_038004696.1 | -
PYRt4pp: Pyruvate transport via sodium symport | Sodium [periplasm] + Pyruvate [periplasm] => Sodium [cytosol] + Pyruvate [cytosol] | several | - | WP_038004696.1 | -
SALCHS4abcpp: Salmochelin S4 transport via ABC system periplasm | ATP [cytosol] + H2O [cytosol] + Salmochelin-S4 [cytosol] => ADP [cytosol] + H+ [cytosol] + Phosphate [cytosol] + Salmochelin-S4 [periplasm] | several | - | WP_058124156.1 | -
TAURabcpp: Taurine transport via ABC system (periplasm) | ATP [cytosol] + H2O [cytosol] + Taurine [periplasm] => ADP [cytosol] + H+ [cytosol] + Phosphate [cytosol] + Taurine [cytosol] | several | 3.6.3.36 | WP_038003451.1 and WP_038003453.1 and WP_058124183.1 | -
TYRt2rpp: L-tyrosine reversible transport via proton symport (periplasm) | H+ [periplasm] + L-Tyrosine [periplasm] <=> H+ [cytosol] + L-Tyrosine [cytosol] | several | - | WP_058122469.1 | -
VALabcpp: L-valine transport via ABC system (periplasm) | ATP [cytosol] + H2O [cytosol] + L-Valine [periplasm] => ADP [cytosol] + H+ [cytosol] + Phosphate [cytosol] + L-Valine [cytosol] | several | - | WP_038008582.1 and WP_038008586.1 and WP_038008589.1 and WP_058122572.1 | -
ARBt2rpp: L-arabinose transport via proton symport (periplasm) | L-Arabinose [periplasm] + H+ [periplasm] <=> L-Arabinose [cytosol] + H+ [cytosol] | several | - | - | -
ARBt3ipp: L-arabinose transport via proton antiport (periplasm) | L-Arabinose [cytosol] + H+ [periplasm] => H+ [cytosol] + L-Arabinose [periplasm] | several | - | WP_058124433.1 | -
DARBt2rpp: D-arabinose transport via proton symport (periplasm) | H+ [periplasm] + D Arabinose [periplasm] => H+ [cytosol] + D Arabinose [cytosol] | several | - | - | -
DARBt3ipp: D-arabinose transport via proton antiport (periplasm) | H+ [periplasm] + D Arabinose [cytosol] => H+ [cytosol] + D Arabinose [periplasm] | several | - | WP_058124084.1 or WP_058124433.1 | -
INDOLEt2pp: Indole transport via proton symport, irreversible (periplasm) | H+ [cytosol] + Indole [cytosol] => H+ [periplasm] + Indole [periplasm] | several | - | WP_038006485.1 | -
INDOLEt2rpp: Indole transport via proton symport, reversible (periplasm) | H+ [periplasm] + Indole [periplasm] <=> H+ [cytosol] + Indole [cytosol] | several | - | - | -
LCTSt3ipp: Lactose transport via proton aniport (periplasm) | Lactose [cytosol] + H+ [periplasm] => H+ [cytosol] + Lactose [periplasm] | several | - | WP_058124433.1 | -
LCTStpp: Lactose transport via proton symport (periplasm) | H+ [periplasm] + Lactose [periplasm] <=> H+ [cytosol] + Lactose [cytosol] | several | - | - | -
MELIBt2pp: Melibiose transport in via symport (periplasm) | H+ [periplasm] + Melibiose [periplasm] => H+ [cytosol] + Melibiose [cytosol] | several | - | WP_058122599.1 | -
MELIBt3ipp: Melibiose transport in via antiport (periplasm) | Melibiose [cytosol] + H+ [periplasm] => H+ [cytosol] + Melibiose [periplasm] | several | - | WP_058124433.1 | -